One subsystem of EMBL GEMs Tsukamurella paurometabola DSM 20162, a genome-scale metabolic model of Tsukamurella paurometabola DSM 20162: 6 reactions and 4 genes.
The model file names no subsystems; reactions are grouped by the subsystem or pathway that their identifiers have in BiGG, VMH, KEGG or MetaCyc, so a group may be only a fragment of its pathway.

reaction | equation | compartment | EC | gene rule | PMID
Acyl Carrier Protein Synthase | CoA + H2O → 2 H+ + Pantetheine 4'-phosphate + Adenosine 3',5'-bisphosphate | cytosol | 3.6.1.- | WP_083773897.1 | -
Hydroxymethylpyrimidine kinase (CTP) | 4-Amino-5-hydroxymethyl-2-methylpyrimidine + CTP → 4-Amino-2-methyl-5-phosphomethylpyrimidine + CDP + H+ | cytosol | - | WP_013128312.1 | -
Hydroxymethylpyrimidine kinase (UTP) | 4-Amino-5-hydroxymethyl-2-methylpyrimidine + UTP → 4-Amino-2-methyl-5-phosphomethylpyrimidine + H+ + UDP | cytosol | - | WP_013128312.1 | -
Hydroxymethylpyrimidine kinase (GTP) | 4-Amino-5-hydroxymethyl-2-methylpyrimidine + GTP → 4-Amino-2-methyl-5-phosphomethylpyrimidine + GDP + H+ | cytosol | - | WP_013128312.1 | -
2C-methyl-D-erythritol 2,4 cyclodiphosphate dehydratase | 2-C-methyl-D-erythritol 2,4-cyclodiphosphate + H+ + Ferredoxin (reduced form 4:2) → 1-hydroxy-2-methyl-2-(E)-butenyl 4-diphosphate + H2O + Ferredoxin (oxidized form 4:2) | cytosol | - | WP_013126331.1 | -
Phosphopantothenate-cysteine ligase | D-4'-Phosphopantothenate + CTP + L-Cysteine → N-((R)-4-Phosphopantothenoyl)-L-cysteine + CDP + H+ + Phosphate | cytosol | 6.3.2.5 | WP_013127198.1 | -

Genes: WP_083773897.1, WP_013128312.1, WP_013126331.1, WP_013127198.1

Subsystem: Vitamins and Cofactor Biosynthesis